Triacylglycerol biosynthesis in Kitasatospora xanthocidica

Class: Glycerolipid metabolism. Proteins placed by automatic annotation (unreviewed entries).

Member: diacylglycerol O-acyltransferase (EC 2.3.1.20). Genes: DR950_11270 (A0A372ZS56)
  an acyl-CoA + a 1,2-diacyl-sn-glycerol = a triacyl-sn-glycerol + CoA [RHEA:10868]
